Sphingolipid metabolism - Mycolicibacterium rufum
KEGG pathway mrf00600
Organism: Mycolicibacterium rufum (Prokaryotes > Bacteria > Actinomycetota > Mycolicibacterium)
The steps and any description are KEGG's general ones. This genome's genes are matched to them by orthology.
Class: Metabolism > Lipid metabolism

Reactions
  Digalactosylceramide => Galactosylceramide. Digalactosylceramide + H2O <=> Galactosylceramide + D-Galactose (R04019, EC 3.2.1.22). Catalysed by alpha-galactosidase: MJO55_07035.
  alpha-D-Galactosyl-(1->4)-beta-D-galactosyl-(1->4)-beta-D-glucosyl-(1<->1)-ceramide => Lactosylceramide. alpha-D-Galactosyl-(1->4)-beta-D-galactosyl-(1->4)-beta-D-glucosyl-(1<->1)-ceramide + H2O <=> D-Galactose + Lactosylceramide (R03618, EC 3.2.1.22). Catalysed by alpha-galactosidase: MJO55_07035.
